Pathway: Galactose metabolism - Weissella paramesenteroides
KEGG pathway wpa00052
Organism: Weissella paramesenteroides (Prokaryotes > Bacteria > Bacilli > Weissella)
Derived from the reference map by orthology, which does not show that the pathway is active here.
Class: Metabolism > Carbohydrate metabolism

Galactose degradation, Leloir pathway, galactose => alpha-D-glucose-1P (module M00632, complete in this genome)
1) D-Galactose <=> alpha-D-Galactose (R10619, EC 5.1.3.3). Catalysed by aldose 1-epimerase: CO680_03910, CO680_06090.
2) alpha-D-Galactose => alpha-D-Galactose 1-phosphate. ATP + alpha-D-Galactose <=> ADP + alpha-D-Galactose 1-phosphate (R01092, EC 2.7.1.6). Catalysed by galactokinase: CO680_04195.
3) alpha-D-Galactose 1-phosphate + UDP-glucose <=> UDP-alpha-D-galactose + D-Glucose 1-phosphate. UDP-glucose + alpha-D-Galactose 1-phosphate <=> D-Glucose 1-phosphate + UDP-alpha-D-galactose (R00955, EC 2.7.7.12). Catalysed by UDPglucose--hexose-1-phosphate uridylyltransferase: CO680_04190.
4) UDP-alpha-D-galactose <=> UDP-glucose. UDP-glucose <=> UDP-alpha-D-galactose (R00291, EC 5.1.3.2). Catalysed by UDP-glucose 4-epimerase: galE (CO680_00130), CO680_07325.

Further reactions
- UDP-alpha-D-galactose <=> UDP-alpha-D-galactofuranose (R00505, EC 5.4.99.9). Catalysed by UDP-galactopyranose mutase: glf (CO680_04625).
- Galactitol => Galactitol 1-phosphate. Galactitol + Protein N(pi)-phospho-L-histidine <=> Galactitol 1-phosphate + Protein histidine (R05570, EC 2.7.1.200). Catalysed by galactitol PTS system EIIA component: CO680_00720; galactitol PTS system EIIB component: CO680_00730; galactitol PTS system EIIC component: CO680_00725.
- Lactose => alpha-D-Glucose + D-Galactose. Lactose + H2O <=> alpha-D-Glucose + D-Galactose (R01678, EC 3.2.1.23). Catalysed by beta-galactosidase: CO680_03325, CO680_03330.
- alpha-D-Glucose <=> alpha-D-Glucose 6-phosphate. ATP + alpha-D-Glucose <=> ADP + alpha-D-Glucose 6-phosphate (R01786, EC 2.7.1.2). Catalysed by glucokinase: CO680_00965.
- Galactan => D-Galactose. Galactan + H2O <=> D-Galactose + Galactan (R01105, EC 3.2.1.23). Catalysed by beta-galactosidase: CO680_03325, CO680_03330.
- alpha-D-Galactosyl-(1->3)-1D-myo-inositol <=> D-Galactose + myo-Inositol. alpha-D-Galactosyl-(1->3)-1D-myo-inositol + H2O <=> myo-Inositol + D-Galactose (R01194, EC 3.2.1.22). Catalysed by alpha-galactosidase: CO680_04140.
- Raffinose => Sucrose. Raffinose + H2O <=> D-Galactose + Sucrose (R01103, EC 3.2.1.22). Catalysed by alpha-galactosidase: CO680_04140.
- Sucrose => D-Glucose + D-Fructose. Sucrose + H2O <=> D-Fructose + D-Glucose (R00801, EC 3.2.1.10, 3.2.1.26). Catalysed by oligo-1,6-glucosidase: CO680_03655; beta-fructofuranosidase: CO680_03150, CO680_07050.
- Raffinose => Melibiose. Raffinose + H2O <=> Melibiose + D-Fructose (R02410, EC 3.2.1.26). Catalysed by beta-fructofuranosidase: CO680_03150, CO680_07050.
- Melibiose => D-Galactose + D-Glucose. Melibiose + H2O <=> D-Galactose + D-Glucose (R01101, EC 3.2.1.22). Catalysed by alpha-galactosidase: CO680_04140.
- Stachyose => D-Galactose + Raffinose. Stachyose + H2O <=> Raffinose + D-Galactose (R03634, EC 3.2.1.22). Catalysed by alpha-galactosidase: CO680_04140.
- Stachyose => D-Gal alpha 1->6D-Gal alpha 1->6D-Glucose. Stachyose + H2O <=> D-Gal alpha 1->6D-Gal alpha 1->6D-Glucose + D-Fructose (R03635, EC 3.2.1.26). Catalysed by beta-fructofuranosidase: CO680_03150, CO680_07050.
- D-Gal alpha 1->6D-Gal alpha 1->6D-Glucose => Melibiose + D-Galactose. D-Gal alpha 1->6D-Gal alpha 1->6D-Glucose + H2O <=> D-Galactose + Melibiose (R05549, EC 3.2.1.22). Catalysed by alpha-galactosidase: CO680_04140.
- D-Glucose 1-phosphate <=> UDP-glucose. UTP + D-Glucose 1-phosphate <=> Diphosphate + UDP-glucose (R00289, EC 2.7.7.9). Catalysed by UTP--glucose-1-phosphate uridylyltransferase: galU (CO680_05980).
- D-Glucose 1-phosphate <=> alpha-D-Glucose 6-phosphate (R00959, EC 5.4.2.2). Catalysed by phosphoglucomutase: CO680_05265.
- 3-beta-D-Galactosyl-sn-glycerol <=> Glycerol + D-Galactose. 3-beta-D-Galactosyl-sn-glycerol + H2O <=> D-Galactose + Glycerol (R01104, EC 3.2.1.22). Catalysed by alpha-galactosidase: CO680_04140.
- Epimelibiose <=> D-Mannose + D-Galactose. Epimelibiose + H2O <=> D-Mannose + D-Galactose (R01329, EC 3.2.1.22). Catalysed by alpha-galactosidase: CO680_04140.
- Melibiitol <=> D-Sorbitol + D-Galactose. Melibiitol + H2O <=> D-Sorbitol + D-Galactose (R02926, EC 3.2.1.22). Catalysed by alpha-galactosidase: CO680_04140.

Modules complete in this genome
- Galactose degradation, Leloir pathway, galactose => alpha-D-glucose-1P (M00632)
- UDP-Gal biosynthesis, Gal => UDP-Gal (M00554)
- UDP-Galf biosynthesis, UDP-Glc => UDP-Galf (M01004)
